Gluconeogenesis in Sphingomonas melonis

Class: Carbohydrate biosynthesis. Proteins placed by automatic annotation (unreviewed entries).

Member: glucose-6-phosphate isomerase (EC 5.3.1.9). Genes: pgi (HD841_001293, A0A7Y9K229)
  alpha-D-glucose 6-phosphate = beta-D-fructose 6-phosphate [RHEA:11816]
Member: triose-phosphate isomerase (EC 5.3.1.1). Genes: tpiA (HD841_001630, A0A7Y9FM69)
  D-glyceraldehyde 3-phosphate = dihydroxyacetone phosphate [RHEA:18585]
Member: phosphoenolpyruvate carboxykinase (ATP) (EC 4.1.1.49). Genes: pckA (HD841_001525, A0A7Y9FM00)
  oxaloacetate + ATP = phosphoenolpyruvate + ADP + CO2 [RHEA:18617]
